Neuroactive ligand-receptor interaction - Cimex lectularius (bed bug)
KEGG pathway clec04080
Organism: Cimex lectularius (bed bug) (Eukaryotes > Animals > Insects > other Insecta)
Derived from the reference map by orthology, which does not show that the pathway is active here.
Class: Environmental Information Processing > Signaling molecules and interaction

Interactions and regulation (reference wiring, genes placed by orthology)
* Key: -> activation, -| inhibition, => induced expression, =| repressed expression, --- binding, -+- dissociation, ..> indirect effect, -/- lost interaction, ... state change.
* Acetylcholine -> mAChR-B/mAChR-A/mAChR-C
* Dopamine -> Dop2R/Dop1R2/106662604 [DRD1]
* Calcitonin -> 106672986 [CALCRL]/106670654 [CALCRL]
* N-Acetylaspartylglutamate -> Nmdar1/Nmdar2/106670874 [GRIN3A]
* 4-Aminobutanoate -> Rdl group (Rdl, 106670050 [GABRA], 106669853 [GABRA], 106669765 [GABRA], 106669886 [GABRB])
* Serotonin -> 106668446 [HTR1] group (106668446 [HTR1], 106662272 [HTR1], 106669368 [HTR2], 106669367 [HTR2], 106666420 [HTR7])
* L-Glutamate -> GluRIB group (GluRIB, Nmdar1, Nmdar2, 106670874 [GRIN3A])
* L-Aspartate -> GluRIB group
* L-Cysteate -> GluRIB group
* L-Homocysteic acid -> GluRIB group
* Gpa2/Gpb5 -> 106668561 [TSHR]/106666164 [TSHR]
* Glycine -> 106664961 [GLRA3]
* beta-Alanine -> 106664961 [GLRA3]
* Taurine -> 106664961 [GLRA3]
* Bombesin -> 106667120 [BRS3]/106667104 [BRS3]
* Prostaglandin D2 -> 106666408 [PTGDR]
* Porphyrin -> 106669289 [TSPO]
* Adenosine -> AdoR
* 4-Aminobutanoate -> GABA-B-R2 group (GABA-B-R2, GABA-B-R3, GABA-B-R1, 112127682 [GABBR])
* Progesterone -> 106669108 [PGRMC1_2]
* Progesterone -> 106669108 [PGRMC1_2]

Genes
* mAChR-B (106669459): muscarinic acetylcholine receptor M3 [K04131]
* mAChR-A (106665165): muscarinic acetylcholine receptor DM1 [K04131]
* mAChR-C (106665939): D(1)-like dopamine receptor [K04134]
* 106662604: dopamine receptor 1-like isoform X1 [K04144]
* Dop2R (106668960): dopamine D2-like receptor isoform X1 [K04145]
* Dop1R2 (106673159): dopamine receptor 2 [K04148]
* 106668446: 5-hydroxytryptamine receptor-like isoform X1 [K04153]
* 106662272: 5-hydroxytryptamine receptor-like [K04153]
* 106669368: 5-hydroxytryptamine receptor 2B-like [K04157]
* 106669367: 5-hydroxytryptamine receptor 2A [K04157]
* 106666420: 5-hydroxytryptamine receptor 1-like [K04163]
* 106667120: neuropeptide CCHamide-1 receptor isoform X1 [K04170]
* 106667104: neuropeptide CCHamide-2 receptor-like [K04170]
* 106670928: cholecystokinin receptor-like [K04194]
* 106662489: growth hormone secretagogue receptor type 1-like isoform X1 [K04284]
* 106674414: pyrokinin-1 receptor-like [K05052]
* 106674412: gastrin-releasing peptide receptor-like [K05052]
* 106664138: neuropeptides capa receptor-like [K05052]
* 106665072: pyrokinin-1 receptor-like isoform X1 [K05052]
* 112126335: neuropeptide SIFamide receptor-like [K08375]
* 106672086: neuropeptide SIFamide receptor-like [K08375]
* 106660883: neuropeptide SIFamide receptor-like [K08375]
* 106671967: cardioacceleratory peptide receptor-like [K08376]
* 106666691: cardioacceleratory peptide receptor-like [K08376]
* 106666320: cardioacceleratory peptide receptor-like isoform X2 [K08376]
* 106663660: orexin receptor type 2-like isoform X1 [K04239]
* TkR99D (106669439): tachykinin-like peptides receptor 99D isoform X1 [K04224]
* 106674052: tachykinin-like peptides receptor 86C [K04224]
* 106662186: tachykinin-like peptides receptor 86C isoform X1 [K04224]
* 106665781: trypsin beta-like [K01312; EC 3.4.21.4]
* 106664671: cationic trypsin-like isoform X1 [K01312; EC 3.4.21.4]
* 106670913: vitellin-degrading protease-like [K01312; EC 3.4.21.4]
* 106673044: venom serine protease-like isoform X1 [K01312; EC 3.4.21.4]
* 106670005: trypsin-2-like isoform X2 [K01312; EC 3.4.21.4]
* 106673351: hypodermin-A-like [K01312; EC 3.4.21.4]
* 106666501: trypsin-like [K01312; EC 3.4.21.4]
* 106663786: trypsin 3A1-like [K01312; EC 3.4.21.4]
* 106668644: trypsin-1-like [K01312; EC 3.4.21.4]
* Gpa2 (106663815): thyrostimulin alpha-2 subunit [K25483]
* Gpb5 (106663812): thyrostimulin beta-5 subunit [K25484]
* 106668561: follicle-stimulating hormone receptor-like isoform X1 [K04249]
* 106666164: lutropin-choriogonadotropic hormone receptor-like [K04249]
* 106666408: rhodopsin, GQ-coupled [K04332]
* AdoR (106664388): adenosine receptor A3 [K04266]
* 106667018: gonadotropin-releasing hormone II receptor-like [K04280]
* 106667017: gonadotropin-releasing hormone receptor-like [K04280]
* 106672981: gonadotropin-releasing hormone receptor-like [K04280]
* 106666410: gonadotropin-releasing hormone receptor [K04280]
* 112126871: thyrotropin-releasing hormone receptor-like [K04282]
* 106672986: calcitonin gene-related peptide type 1 receptor-like isoform X1 [K04577]
* 106670654: calcitonin gene-related peptide type 1 receptor-like isoform X2 [K04577]
* 106666441: diuretic hormone receptor-like isoform X1 [K04578]
* 106668989: diuretic hormone receptor-like isoform X1 [K04578]
* 106667701: vasoactive intestinal polypeptide receptor 2-like [K04585]
* GABA-B-R2 (106673860): gamma-aminobutyric acid type B receptor subunit 2 isoform X1 [K04615]
* 112127682: uncharacterized protein LOC112127682 [K04615]
* GABA-B-R3 (106670095): gamma-aminobutyric acid type B receptor subunit 1 isoform X1 [K04615]
* GABA-B-R1 (106667826): gamma-aminobutyric acid type B receptor subunit 1 [K04615]
* Nmdar1 (106661247): glutamate [NMDA] receptor subunit 1 [K05208]
* Nmdar2 (106666008): glutamate receptor ionotropic, NMDA 2B isoform X1 [K05210]
* 106670874: uncharacterized protein LOC106670874 isoform X1 [K05213]
* 106670050: gamma-aminobutyric acid receptor alpha-like isoform X1 [K05175]
* 106669853: gamma-aminobutyric acid receptor alpha-like isoform X1 [K05175]
* 106669765: gamma-aminobutyric acid receptor subunit alpha-6-like isoform X1 [K05175]
* 106669886: gamma-aminobutyric acid receptor subunit beta-like [K05181]
* Rdl (106661780): gamma-aminobutyric acid receptor subunit beta isoform X7 [K05181]
* 106670135: ly6/PLAUR domain-containing protein 6B-like [K25368]
* GluRIB (106666197): glutamate receptor 1 [K05199]
* 106664961: glycine receptor subunit alpha-2-like isoform X1 [K05195]
* 106669289: translocator protein [K05770]
* 106669108: membrane-associated progesterone receptor component 1-like [K17278]
